Riboflavin biosynthesis in Microbacterium testaceum

Class: Cofactor biosynthesis. Proteins placed by automatic annotation (unreviewed entries).

Sub-pathway: 2-hydroxy-3-oxobutyl phosphate from D-ribulose 5-phosphate
Step 1 of 1: 3,4-dihydroxy-2-butanone-4-phosphate synthase (EC 4.1.99.12); GTP cyclohydrolase II (EC 3.5.4.25). Genes: ribA (DC432_00170, A0A2T7WXH1), ribA (MTE01_02790, A0A4Y3QGP3)
  D-ribulose 5-phosphate = (2S)-2-hydroxy-3-oxobutyl phosphate + formate + H(+) [RHEA:18457]
  GTP + 4 H2O = 2,5-diamino-6-hydroxy-4-(5-phosphoribosylamino)-pyrimidine + formate + 2 phosphate + 3 H(+) [RHEA:23704]

Sub-pathway: 5-amino-6-(D-ribitylamino)uracil from GTP
Step 2 of 4: diaminohydroxyphosphoribosylaminopyrimidine deaminase (EC 3.5.4.26); 5-amino-6-(5-phosphoribosylamino)uracil reductase (EC 1.1.1.193). Genes: ribD (DC432_00180, A0A2T7WXH0), ribD (MTE01_02810, A0A4Y3QGE1)
  2,5-diamino-6-hydroxy-4-(5-phosphoribosylamino)-pyrimidine + H2O + H(+) = 5-amino-6-(5-phospho-D-ribosylamino)uracil + NH4(+) [RHEA:21868]
  5-amino-6-(5-phospho-D-ribitylamino)uracil + NADP(+) = 5-amino-6-(5-phospho-D-ribosylamino)uracil + NADPH + H(+) [RHEA:17845]

Sub-pathway: riboflavin from 2-hydroxy-3-oxobutyl phosphate and 5-amino-6-(D-ribitylamino)uracil
Step 1 of 2: 6,7-dimethyl-8-ribityllumazine synthase (EC 2.5.1.78). Genes: ribH (DC432_00165, A0A2T7WY21), ribH (MTE01_02780, A0A4Y3QI27)
  (2S)-2-hydroxy-3-oxobutyl phosphate + 5-amino-6-(D-ribitylamino)uracil = 6,7-dimethyl-8-(1-D-ribityl)lumazine + phosphate + 2 H2O + H(+) [RHEA:26152]
